IMP biosynthesis via de novo pathway in Cupriavidus basilensis

Class: Purine metabolism. Proteins placed by automatic annotation (unreviewed entries).

Sub-pathway: IMP from 5-formamido-1-(5-phospho-D-ribosyl)imidazole-4-carboxamide
Step 1 of 1: IMP cyclohydrolase (EC 3.5.4.10); phosphoribosylaminoimidazolecarboxamide formyltransferase (EC 2.1.2.3). Genes: purH (RR42_m0559, A0A0C4XZJ5)
  IMP + H2O = 5-formamido-1-(5-phospho-D-ribosyl)imidazole-4-carboxamide [RHEA:18445]
  (6R)-10-formyltetrahydrofolate + 5-amino-1-(5-phospho-beta-D-ribosyl)imidazole-4-carboxamide = 5-formamido-1-(5-phospho-D-ribosyl)imidazole-4-carboxamide + (6S)-5,6,7,8-tetrahydrofolate [RHEA:22192]

Sub-pathway: N(1)-(5-phospho-D-ribosyl)glycinamide from 5-phospho-alpha-D-ribose 1-diphosphate
Step 1 of 2: amidophosphoribosyltransferase (EC 2.4.2.14). Genes: purF (RR42_m2908, A0A0C4YBP0)
  5-phospho-beta-D-ribosylamine + L-glutamate + diphosphate = 5-phospho-alpha-D-ribose 1-diphosphate + L-glutamine + H2O [RHEA:14905]
Step 2 of 2: phosphoribosylamine--glycine ligase (EC 6.3.4.13). Genes: purD (RR42_m0978, A0A0C4Y847)
  5-phospho-beta-D-ribosylamine + glycine + ATP = N(1)-(5-phospho-beta-D-ribosyl)glycinamide + ADP + phosphate + H(+) [RHEA:17453]

Sub-pathway: N(2)-formyl-N(1)-(5-phospho-D-ribosyl)glycinamide from N(1)-(5-phospho-D-ribosyl)glycinamide (10-formyl THF route)
Step 1 of 1: phosphoribosylglycinamide formyltransferase 1 (EC 2.1.2.2). Genes: purN (RR42_m3471, A0A0C4Y5Z8)
  N(1)-(5-phospho-beta-D-ribosyl)glycinamide + (6R)-10-formyltetrahydrofolate = N(2)-formyl-N(1)-(5-phospho-beta-D-ribosyl)glycinamide + (6S)-5,6,7,8-tetrahydrofolate + H(+) [RHEA:15053]

Sub-pathway: N(2)-formyl-N(1)-(5-phospho-D-ribosyl)glycinamide from N(1)-(5-phospho-D-ribosyl)glycinamide (formate route)
Step 1 of 1: phosphoribosylglycinamide formyltransferase 2 (EC 6.3.1.21). Genes: purT (RR42_s0402, A0A0C4YGC6)
  N(1)-(5-phospho-beta-D-ribosyl)glycinamide + formate + ATP = N(2)-formyl-N(1)-(5-phospho-beta-D-ribosyl)glycinamide + ADP + phosphate + H(+) [RHEA:24829]

Sub-pathway: 5-amino-1-(5-phospho-D-ribosyl)imidazole from N(2)-formyl-N(1)-(5-phospho-D-ribosyl)glycinamide
Step 1 of 2: phosphoribosylformylglycinamidine synthase (EC 6.3.5.3). Genes: purL (RR42_m1836, A0A0C4YEK9)
  N(2)-formyl-N(1)-(5-phospho-beta-D-ribosyl)glycinamide + L-glutamine + ATP + H2O = 2-formamido-N(1)-(5-O-phospho-beta-D-ribosyl)acetamidine + L-glutamate + ADP + phosphate + H(+) [RHEA:17129]
Step 2 of 2: phosphoribosylformylglycinamidine cyclo-ligase (EC 6.3.3.1). Genes: purM (RR42_m3504, A0A0C4YDL1)
  2-formamido-N(1)-(5-O-phospho-beta-D-ribosyl)acetamidine + ATP = 5-amino-1-(5-phospho-beta-D-ribosyl)imidazole + ADP + phosphate + H(+) [RHEA:23032]

Sub-pathway: 5-amino-1-(5-phospho-D-ribosyl)imidazole-4-carboxylate from 5-amino-1-(5-phospho-D-ribosyl)imidazole (N5-CAIR route)
Step 1 of 2: 5-(carboxyamino)imidazole ribonucleotide synthase (EC 6.3.4.18). Genes: purK (RR42_m0662, A0A0C4Y7G0)
  5-amino-1-(5-phospho-beta-D-ribosyl)imidazole + hydrogencarbonate + ATP = 5-carboxyamino-1-(5-phospho-D-ribosyl)imidazole + ADP + phosphate + 2 H(+) [RHEA:19317]
Step 2 of 2: 5-(carboxyamino)imidazole ribonucleotide mutase (EC 5.4.99.18). Genes: purE (RR42_m0661, A0A0C4Y5C7)
  5-carboxyamino-1-(5-phospho-D-ribosyl)imidazole + H(+) = 5-amino-1-(5-phospho-D-ribosyl)imidazole-4-carboxylate [RHEA:13193]

Sub-pathway: 5-amino-1-(5-phospho-D-ribosyl)imidazole-4-carboxamide from 5-amino-1-(5-phospho-D-ribosyl)imidazole-4-carboxylate
Step 1 of 2: phosphoribosylaminoimidazolesuccinocarboxamide synthase (EC 6.3.2.6). Genes: purC (RR42_m0660, A0A0C4XZT6)
  5-amino-1-(5-phospho-D-ribosyl)imidazole-4-carboxylate + L-aspartate + ATP = (2S)-2-[5-amino-1-(5-phospho-beta-D-ribosyl)imidazole-4-carboxamido]succinate + ADP + phosphate + 2 H(+) [RHEA:22628]
Step 2 of 2: adenylosuccinate lyase (EC 4.3.2.2). Genes: RR42_m3553 (A0A0C4YG07)
  N(6)-(1,2-dicarboxyethyl)-AMP = fumarate + AMP [RHEA:16853]
  (2S)-2-[5-amino-1-(5-phospho-beta-D-ribosyl)imidazole-4-carboxamido]succinate = 5-amino-1-(5-phospho-beta-D-ribosyl)imidazole-4-carboxamide + fumarate [RHEA:23920]

Sub-pathway: formate from 10-formyl-5,6,7,8-tetrahydrofolate
Step 1 of 1: formyltetrahydrofolate deformylase (EC 3.5.1.10). Genes: purU (RR42_m2802, A0A0C4YHN7)
  (6R)-10-formyltetrahydrofolate + H2O = (6S)-5,6,7,8-tetrahydrofolate + formate + H(+) [RHEA:19833]
